Roseitalea-porphyridii (paromita98/RECONSTRUCTION-OF-GENOME-SCALE-METABOLIC-MODEL): S-methyl-5-thio-alpha-D-ribose 1-phosphate degradation II
Organism: Roseitalea porphyridii
5 reactions and 3 genes.

- MTTL + O-Acetyl-L-homoserine => H+ + L-Methionine + Acetate in the cytosol. O-acetyl-L-homoserine:methanethiol 3-amino-3-carboxypropyltransferase (EC 2.5.1.49), encoded by NZ_CP036532_1_1454709_1455923 or NZ_CP036532_1_393433_394596.
- O-Acetyl-L-homoserine + H2S => Acetate + Homocysteine in the cytosol. O-acetyl-L-homoserine:hydrogen sulfide S-(3-amino-3-carboxypropyl)transferase (EC 2.5.1.49), encoded by NZ_CP036532_1_1454709_1455923 or NZ_CP036532_1_393433_394596.
- methylthioribose-1-phosphate <=> methylthioribulose-1-phosphate in the cytosol. 5-Methylthio-5-deoxy-D-ribose-1-phosphate ketol-isomerase (EC 5.3.1.23), encoded by NZ_CP036532_1_2327238_2326150.
- O-Acetyl-L-serine + H2S2O3 + trdrd => H+ + Acetate + Sulfite + L-Cysteine + trdox in the cytosol. O3-acetyl-L-serine:thiosulfate 2-amino-2-carboxyethyltransferase (reducing, L-cysteine-forming) (EC 2.5.1.49), encoded by NZ_CP036532_1_1454709_1455923 or NZ_CP036532_1_393433_394596.
- 5-Deoxyribose-1-phosphate <=> 5-deoxy-D-ribulose-1-phosphate-c0 in the cytosol. S-methyl-5-thioribose-1-phosphate isomerase (EC 5.3.1.23), encoded by NZ_CP036532_1_2327238_2326150.

Genes: NZ_CP036532_1_1454709_1455923, NZ_CP036532_1_393433_394596, NZ_CP036532_1_2327238_2326150